Benzoate degradation - Desulforamulus reducens
KEGG pathway drm00362
Organism: Desulforamulus reducens (Prokaryotes > Bacteria > Clostridia > Desulforamulus)
Derived from the reference map by orthology, which does not show that the pathway is active here.
Class: Metabolism > Xenobiotics biodegradation and metabolism

[Reactions]
  3-Oxoadipyl-CoA => Succinyl-CoA + Acetyl-CoA. Succinyl-CoA + Acetyl-CoA <=> CoA + 3-Oxoadipyl-CoA (R00829, EC 2.3.1.16). Catalysed by acetyl-CoA acyltransferase: Dred_0348.
  3-Hydroxypimeloyl-CoA => 3-Oxopimeloyl-CoA. 3-Hydroxypimeloyl-CoA + NAD+ <=> 3-Oxopimeloyl-CoA + NADH + H+ (R05305, EC 1.1.1.35). Catalysed by 3-hydroxyacyl-CoA dehydrogenase: Dred_0347.
  3-Oxopimeloyl-CoA => Glutaryl-CoA. 3-Oxopimeloyl-CoA + CoA <=> Glutaryl-CoA + Acetyl-CoA (R05586, EC 2.3.1.16). Catalysed by acetyl-CoA acyltransferase: Dred_0348.
  (S)-3-Hydroxybutanoyl-CoA => Acetoacetyl-CoA. (S)-3-Hydroxybutanoyl-CoA + NADP+ <=> Acetoacetyl-CoA + NADPH + H+ (R01976, EC 1.1.1.157). Catalysed by 3-hydroxybutyryl-CoA dehydrogenase: Dred_1493, Dred_1890, Dred_1780.
  Acetoacetyl-CoA => Acetyl-CoA. 2 Acetyl-CoA <=> CoA + Acetoacetyl-CoA (R00238, EC 2.3.1.16, 2.3.1.9). Catalysed by acetyl-CoA C-acetyltransferase: Dred_1491, Dred_1784, Dred_1892, Dred_0400; acetyl-CoA acyltransferase: Dred_0348.
